Type V secretion system in Glaciibacter superstes SW19

Genome GCF_030866825.1 (Actinomycetota); 1 of 4 orthologous groups present.

- Hia, Type Vc autotransporter adhesin, Ata/Hia family (COG5295): QU604_RS03845 (WP_308467475.1, 10097 aa)
Not found in this genome: FhaC (COG2831), TamB (COG2911), EstA (COG5571)
